Isoleucine, leucine, valine biosynthesis in Pseudobutyrivibrio xylanivorans MA3014

Genome GCF_008935055.1 (Clostridia); 10 of 11 orthologous groups present.

- IlvA, Threonine deaminase (COG1171; EC 4.3.1.19): FXF36_RS12005 (WP_151624400.1, 403 aa)
- IlvB, Acetolactate synthase large subunit (COG0028; EC 2.2.1.6): FXF36_RS01495 (WP_151622132.1, 556 aa), FXF36_RS02245 (WP_243143563.1, 562 aa), FXF36_RS03205 (WP_151622439.1, 602 aa)
- IlvH, Acetolactate synthase small subunit (COG0440; EC 2.2.1.6): FXF36_RS02240 (WP_151625618.1, 169 aa), FXF36_RS13155 (WP_090170574.1, 166 aa)
- IlvC, Ketol-acid reductoisomerase (COG0059; EC 1.1.1.86): FXF36_RS13150 (WP_151624821.1, 342 aa)
- IlvD, Dihydroxyacid dehydratase (COG0129; EC 4.2.1.9): FXF36_RS01500 (WP_151622133.1, 556 aa)
- LeuA, Isopropylmalate synthase (COG0119; EC 2.3.3.13): FXF36_RS03210 (WP_151622440.1, 542 aa), FXF36_RS03315 (WP_151622461.1, 528 aa), FXF36_RS03470 (WP_151622491.1, 562 aa), FXF36_RS13190 (WP_090170567.1, 324 aa)
- LeuC, 3-isopropylmalate dehydratase large subunit (COG0065; EC 4.2.1.33): FXF36_RS11330 (WP_151624155.1, 416 aa), FXF36_RS11340 (WP_151624159.1, 413 aa)
- LeuD, 3-isopropylmalate dehydratase small subunit (COG0066; EC 4.2.1.33): FXF36_RS11325 (WP_151624153.1, 155 aa), FXF36_RS11335 (WP_151624157.1, 159 aa)
- IlvE, Branched-chain amino acid aminotransferase (COG0115; EC 2.6.1.42): FXF36_RS05595 (WP_151622855.1, 354 aa)
- AspB, Alanine aminotransferase (COG0436; EC 2.6.1.2): FXF36_RS01265 (WP_151622089.1, 390 aa), FXF36_RS01850 (WP_151622193.1, 404 aa), FXF36_RS04160 (WP_151622615.1, 396 aa)
Not found in this genome: TyrB (COG1448)
